superpathway of geranylgeranyl diphosphate biosynthesis II (via MEP)

Organism: Elaeis guineensis
Source: OilpalmCyc enzyme list, placed on PMN pathways by enzyme name (computationally predicted pathway/genome database)

Steps:
[trans, trans-farnesyl diphosphate biosynthesis]
1. prenyl diphosphate <=> 3-methylbut-3-en-1-yl diphosphate (EC 5.3.3.2; IPPISOM-RXN)
   enzyme: isopentenyl-diphosphate Delta-isomerase, encoded by p5.00_sc00138_p0005, p5.00_sc00042_p0008
2. prenyl diphosphate + 3-methylbut-3-en-1-yl diphosphate => geranyl diphosphate + diphosphate (EC 2.5.1.1; GPPSYN-RXN)
   enzyme: geranyl diphosphate synthase, encoded by p5.00_sc14085_p0001, p5.00_sc00180_p0007, p5.00_sc00273_p0014, p5.00_sc00026_p0032, p5.00_sc00002_p0497, p5.00_sc00029_p0087
3. geranyl diphosphate + 3-methylbut-3-en-1-yl diphosphate => (2E,6E)-farnesyl diphosphate + diphosphate (EC 2.5.1.10; FPPSYN-RXN)
   enzyme: farnesyl diphosphate synthase, encoded by p5.00_sc14085_p0001, p5.00_sc00008_p0093, p5.00_sc00061_p0010, p5.00_sc00180_p0007, p5.00_sc00273_p0014, p5.00_sc00002_p0497, p5.00_sc00029_p0087
   follows step 1
[geranylgeranyl diphosphate biosynthesis]
4. (2E,6E)-farnesyl diphosphate + 3-methylbut-3-en-1-yl diphosphate => geranylgeranyl diphosphate + diphosphate (EC 2.5.1.29; FARNESYLTRANSTRANSFERASE-RXN)
   enzyme: geranylgeranyl diphosphate synthase, encoded by p5.00_sc00047_p0060, p5.00_sc14085_p0001, p5.00_sc00180_p0007, p5.00_sc00234_p0003, p5.00_sc00001_p0605, p5.00_sc00273_p0014, p5.00_sc00002_p0497, p5.00_sc00029_p0087, p5.00_sc00097_p0043
[methylerythritol phosphate pathway I]
5. H+ + pyruvate + D-glyceraldehyde 3-phosphate => 1-deoxy-D-xylulose 5-phosphate + CO2 (EC 2.2.1.7; DXS-RXN)
   enzyme: 1-deoxy-D-xylulose-5-phosphate synthase, encoded by p5.00_sc00220_p0045, p5.00_sc00027_p0086, p5.00_sc00841_p0002, p5.00_sc00040_p0030
6. 1-deoxy-D-xylulose 5-phosphate + NADPH + H+ => 2-C-methyl-D-erythritol 4-phosphate + NADP+ (EC 1.1.1.267; DXPREDISOM-RXN)
   enzyme: 1-deoxy-D-xylulose 5-phosphate reductoisomerase, encoded by p5.00_sc08843_p0001, p5.00_sc00063_p0032, p5.00_sc00069_p0166, p5.00_sc00027_p0086, p5.00_sc00036_p0165
7. H+ + 2-C-methyl-D-erythritol 4-phosphate + CTP => 4-(cytidine 5'-diphospho)-2-C-methyl-D-erythritol + diphosphate (EC 2.7.7.60; 2.7.7.60-RXN)
   enzyme: 2-C-methyl-D-erythritol 4-phosphate cytidylyltransferase, encoded by p5.00_sc00456_p0009
8. 4-(cytidine 5'-diphospho)-2-C-methyl-D-erythritol + ATP => H+ + 2-phospho-4-(cytidine 5'-diphospho)-2-C-methyl-D-erythritol + ADP (EC 2.7.1.148; 2.7.1.148-RXN)
   enzyme: 4-(cytidine 5'-diphospho)-2-C-methyl-D-erythritol kinase, encoded by p5.00_sc00189_p0025, p5.00_sc00086_p0056
9. 2-phospho-4-(cytidine 5'-diphospho)-2-C-methyl-D-erythritol => 2-C-methyl-D-erythritol-2,4-cyclodiphosphate + CMP (EC 4.6.1.12; RXN0-302)
   enzyme: 2-C-methyl-D-erythritol 2,4-cyclodiphosphate synthase, encoded by p5.00_sc00013_p0037, p5.00_sc00016_p0036, p5.00_sc00002_p0423
10. 2-C-methyl-D-erythritol-2,4-cyclodiphosphate + a reduced flavodoxin => (E)-4-hydroxy-3-methylbut-2-en-1-yl diphosphate + an oxidized flavodoxin + H2O + H+ (EC 1.17.7.3; RXN-15878)
   no enzyme is linked to this step in the database
11. (E)-4-hydroxy-3-methylbut-2-en-1-yl diphosphate + 2 reduced ferredoxin [iron-sulfur] cluster + 2 H+ => 3-methylbut-3-en-1-yl diphosphate + 2 oxidized ferredoxin [iron-sulfur] cluster + H2O (EC 1.17.7.4; ISPH2-RXN)
   enzyme: isopentenyl-diphosphate:NAD(P)+ oxidoreductase, encoded by p5.00_sc01163_p0001
12. (E)-4-hydroxy-3-methylbut-2-en-1-yl diphosphate + 2 reduced ferredoxin [iron-sulfur] cluster + 2 H+ => prenyl diphosphate + 2 oxidized ferredoxin [iron-sulfur] cluster + H2O (EC 1.17.7.4; RXN0-884)
   enzyme: dimethylallyl-diphosphate:NAD(P)+ oxidoreductase, encoded by p5.00_sc01163_p0001
   follows step 10

Genes (29): p5.00_sc00138_p0005, p5.00_sc00042_p0008, p5.00_sc14085_p0001, p5.00_sc00180_p0007, p5.00_sc00273_p0014, p5.00_sc00026_p0032, p5.00_sc00002_p0497, p5.00_sc00029_p0087, p5.00_sc00008_p0093, p5.00_sc00061_p0010, p5.00_sc00047_p0060, p5.00_sc00234_p0003, p5.00_sc00001_p0605, p5.00_sc00097_p0043, p5.00_sc00220_p0045, p5.00_sc00027_p0086, p5.00_sc00841_p0002, p5.00_sc00040_p0030, p5.00_sc08843_p0001, p5.00_sc00063_p0032, p5.00_sc00069_p0166, p5.00_sc00036_p0165, p5.00_sc00456_p0009, p5.00_sc00189_p0025, p5.00_sc00086_p0056, p5.00_sc00013_p0037, p5.00_sc00016_p0036, p5.00_sc00002_p0423, p5.00_sc01163_p0001

Identifier: PWY-5121
Synonyms: GGPP biosynthesis II (plastidic)
Pathway class: Diterpenoid Biosynthesis; Geranylgeranyl Diphosphate Biosynthesis
Sub-pathways: geranylgeranyl diphosphate biosynthesis; trans, trans-farnesyl diphosphate biosynthesis; methylerythritol phosphate pathway I
Evidence in the reference record: computational

Summary (from the reference record of this pathway):
Geranylgeranyl diphosphate (also known as geranylgeranyl pyrophosphate, or GGPP) is a crucial compound involved in the biosynthesis of a number of classes of metabolites and geranylgeranyl diphosphate is also used in posttranslational modifications of proteins (geranylgeranylation) which is important for membrane adhesion as well as the function of some proteins [PMID 11500541, 16183844]. In Arabidopsis, GGPP can be made in the cytosol, via mevalonate (shown in superpathway of geranylgeranyldiphosphate biosynthesis I (via mevalonate)) or in the plastid, via MEP, (depicted in this pathway). The GGPP made in these different locations has different fates. In plants, cytosolic GGPP is mainly used in the geranylgeranylation of proteins [PMID 12427975]. The GGPP synthesized in the plastids is an intermediate in the biosynthesis of essentail compounds such as chlorophylls, carotenoids, tocopherols, plastoquinones, and gibberellins [PMID 12427975], as well as a variety of secondary metabolites. GGPP may be synthesized from (2E,6E)-farnesyl diphosphate either by dedicated enzymes, such as the farnesyltranstransferase of Saccharomyces cerevisiae S288C, or by the action of polyprenyl transferases such as the solanesyl diphosphate synthase from Rhodobacter capsulatus or octaprenyl diphosphate synthase from Escherichia coli K12. It should be noted that the building blocks for (2E,6E)-farnesyl diphosphate are synthesized in different organisms by different pathways. While most eukaryotes and some bacteria use the mevalonate pathway I, most bacteria, as well as green algae utilize the methylerythritol phosphate pathway I (as described in the two superpathways superpathway of geranylgeranyldiphosphate biosynthesis I (via mevalonate) and superpathway of geranylgeranyl diphosphate biosynthesis II (via MEP)).
